Tricarboxylic acid cycle in Nocardioides ganghwensis

Class: Carbohydrate metabolism. Proteins placed by automatic annotation (unreviewed entries).

Sub-pathway: (S)-malate from fumarate
Step 1 of 1: fumarate hydratase (EC 4.2.1.2). Genes: fumC (EUA07_14850, A0A4Q2S8W5)
  (S)-malate = fumarate + H2O [RHEA:12460]

Sub-pathway: isocitrate from oxaloacetate
Step 1 of 2: citrate synthase (unknown stereospecificity) (EC 2.3.3.16); citrate (Si)-synthase (EC 2.3.3.1). Genes: EUA07_02575 (A0A4Q2SGL9)
  oxaloacetate + acetyl-CoA + H2O = citrate + CoA + H(+) [RHEA:16845]
Step 2 of 2: aconitate hydratase (EC 4.2.1.3). Genes: acnA (EUA07_04980, A0A4Q2SE67)
  citrate = D-threo-isocitrate [RHEA:10336]

Sub-pathway: succinyl-CoA from 2-oxoglutarate (dehydrogenase route)
Step 1 of 1: dihydrolipoyllysine-residue succinyltransferase (EC 2.3.1.61); oxoglutarate dehydrogenase (succinyl-transferring) (EC 1.2.4.2). Genes: EUA07_03505 (A0A4Q2SFS8)
  N(6)-[(R)-dihydrolipoyl]-L-lysyl-[protein] + succinyl-CoA = N(6)-[(R)-S(8)-succinyldihydrolipoyl]-L-lysyl-[protein] + CoA [RHEA:15213]
  N(6)-[(R)-lipoyl]-L-lysyl-[protein] + 2-oxoglutarate + H(+) = N(6)-[(R)-S(8)-succinyldihydrolipoyl]-L-lysyl-[protein] + CO2 [RHEA:12188]

Sub-pathway: succinate from succinyl-CoA (ligase route)
Step 1 of 1: succinate--CoA ligase (ADP-forming) (EC 6.2.1.5); succinate--CoA ligase (GDP-forming) (EC 6.2.1.4). Genes: sucC (EUA07_13055, A0A4Q2S9X9), sucD (EUA07_13060, A0A4V1RMD3)
  succinate + ATP + CoA = succinyl-CoA + ADP + phosphate [RHEA:17661]
  GTP + succinate + CoA = succinyl-CoA + GDP + phosphate [RHEA:22120]

Not placed at a step:
Other members. Genes: EUA07_13765 (A0A4Q2SDM5)
